# Glycerolipid metabolism - Deinococcus rubellus
KEGG pathway drb00561
Organism: Deinococcus rubellus (Prokaryotes > Bacteria > Deinococcota > Deinococcus)
The steps and any description are KEGG's general ones. This genome's genes are matched to them by orthology.
Class: Metabolism > Lipid metabolism

Reactions
1-Acyl-sn-glycerol 3-phosphate => Phosphatidate. Phosphatidate + CoA <=> 1-Acyl-sn-glycerol 3-phosphate + Acyl-CoA (R02241, EC 2.3.1.51). Catalysed by 1-acyl-sn-glycerol-3-phosphate acyltransferase: N0D28_01665.
1-Acylglycerol => Glycerol. 1-Acylglycerol + H2O <=> Glycerol + Fatty acid (R01351, EC 3.1.1.23). Catalysed by acylglycerol lipase: N0D28_14405.
Glycerol => sn-Glycerol 3-phosphate. ATP + Glycerol <=> ADP + sn-Glycerol 3-phosphate (R00847, EC 2.7.1.30). Catalysed by glycerol kinase: glpK (N0D28_01655).
Acyl phosphate + sn-Glycerol 3-phosphate => 1-Acyl-sn-glycerol 3-phosphate. Acyl phosphate + sn-Glycerol 3-phosphate <=> 1-Acyl-sn-glycerol 3-phosphate + Orthophosphate (R12241, EC 2.3.1.275). Catalysed by acyl phosphate:glycerol-3-phosphate acyltransferase: N0D28_01130, plsY (N0D28_11530).
1,2-Diacyl-sn-glycerol => Phosphatidate. ATP + 1,2-Diacyl-sn-glycerol <=> ADP + Phosphatidate (R02240, EC 2.7.1.107). Catalysed by diacylglycerol kinase (ATP): N0D28_06340.
1,2-Diacyl-sn-glycerol => 3-D-Glucosyl-1,2-diacylglycerol. UDP-glucose + 1,2-Diacyl-sn-glycerol <=> UDP + 3-D-Glucosyl-1,2-diacylglycerol (R02689, EC 2.4.1.315). Catalysed by processive 1,2-diacylglycerol beta-glucosyltransferase: N0D28_00215.
3-D-Glucosyl-1,2-diacylglycerol => Diglucosyldiacylglycerol. 3-D-Glucosyl-1,2-diacylglycerol + UDP-glucose <=> Diglucosyldiacylglycerol + UDP (R04377, EC 2.4.1.315). Catalysed by processive 1,2-diacylglycerol beta-glucosyltransferase: N0D28_00215.
Acyl-[acyl-carrier protein] => Acyl phosphate. Acyl-[acyl-carrier protein] + Orthophosphate <=> Acyl phosphate + Acyl-carrier protein (R12240, EC 2.3.1.274). Catalysed by phosphate acyltransferase: plsX (N0D28_02785).
